Organism: Oryza alta
Source: MapMan bin assignment (PLAZA 5.0)

Scaffold component (6):
GWHGAZTO020773, GWHGAZTO031753, GWHGAZTO045738, GWHGAZTO046967, GWHGAZTO072398, GWHGAZTO093708

Substrate adaptor activities (47):
GWHGAZTO015629, GWHGAZTO013365, GWHGAZTO067488, GWHGAZTO037248, GWHGAZTO006388, GWHGAZTO089379, GWHGAZTO070973, GWHGAZTO027073, GWHGAZTO022683, GWHGAZTO025433, GWHGAZTO001059, GWHGAZTO079827, GWHGAZTO059438, GWHGAZTO092866, GWHGAZTO058850, GWHGAZTO001069, GWHGAZTO017556, GWHGAZTO019120, GWHGAZTO087664, GWHGAZTO022692, GWHGAZTO041657, GWHGAZTO062382, GWHGAZTO007135, GWHGAZTO045380, GWHGAZTO069256,
GWHGAZTO010130, GWHGAZTO030142, GWHGAZTO075422, GWHGAZTO089874, GWHGAZTO059437, GWHGAZTO058729, GWHGAZTO065351, GWHGAZTO049133, GWHGAZTO090528, GWHGAZTO093253, GWHGAZTO042882, GWHGAZTO095396, GWHGAZTO086088, GWHGAZTO095767, GWHGAZTO032076, GWHGAZTO097831, GWHGAZTO046059, GWHGAZTO051397, GWHGAZTO046328, GWHGAZTO038983, GWHGAZTO076949, GWHGAZTO042210

MapMan bin: Protein homeostasis > ubiquitin-proteasome system > ubiquitin-fold protein conjugation > Cullin-based ubiquitylation complexes > CUL3-BTB E3 ubiquitin ligase complexes
Identifier: 19.2.2.8.2
Parent bin: Protein homeostasis > ubiquitin-proteasome system > ubiquitin-fold protein conjugation > Cullin-based ubiquitylation complexes
Child terms with annotated genes: Protein homeostasis > ubiquitin-proteasome system > ubiquitin-fold protein conjugation > Cullin-based ubiquitylation complexes > CUL3-BTB E3 ubiquitin ligase complexes > scaffold component CUL3 (6); Protein homeostasis > ubiquitin-proteasome system > ubiquitin-fold protein conjugation > Cullin-based ubiquitylation complexes > CUL3-BTB E3 ubiquitin ligase complexes > BTB/POZ substrate adaptor activities (47)
